Starch and sucrose metabolism in unclassified Clostridiales 2 (metagenomic species pangenome msp_1858)
Subsystem of Gut microbiome atlas model msp_1858, a genome-scale metabolic model of unclassified Clostridiales 2 (metagenomic species pangenome msp_1858). It holds 12 reactions.
The model file names no subsystems; reactions are grouped by the subsystem or pathway that their identifiers have in BiGG, VMH, KEGG or MetaCyc, so a group may be only a fragment of its pathway.

1. beta-D-Glucoside glucohydrolase (rxn00020), EC 3.2.1.21
   H2O + CELB -> 2 beta-D-Glucose  (cytosol)

2. 1,4-beta-D-Glucan glucohydrolase (rxn00222), EC 3.2.1.74, 3.2.1.21
   H2O + CELB -> 2 D-Glucose  (cytosol)

3. Amylomaltase (maltotriose) (rxn08126), EC 2.4.1.25
   Maltose + Amylotriose <-> D-Glucose + Maltotetraose  (cytosol)

4. Amylomaltase (maltotetraose) (rxn08127), EC 2.4.1.25
   Maltose + Maltotetraose <-> D-Glucose + Maltopentaose  (cytosol)

5. Amylomaltase (maltopentaose) (rxn08128), EC 2.4.1.25
   Maltose + Maltopentaose <-> D-Glucose + Maltohexaose  (cytosol)

6. Dextrin 6-alpha-D-glucanohydrolase (rxn06094), EC 3.2.1.33
   H2O + Starch -> D-Glucose + Amylose  (cytosol)

7. 1,4-alpha-D-Glucan:orthophosphate alpha-D-glucosyltransferase (rxn06096), EC 2.4.1.1
   Phosphate + H+ + Starch <-> Glucose-1-phosphate + Amylose  (cytosol)

8. ATP:alpha-D-glucose-1-phosphate adenyltransferase (rxn00695), EC 2.7.7.27
   ATP + Glucose-1-phosphate <-> PPi + ADPglucose  (cytosol)

9. D-Glucoside glucohydrolase (rxn06403), EC 3.2.1.21
   H2O + D-Glucoside -> D-Glucose + ROH  (cytosol)

10. 1,4-alpha-D-Glucan maltohydrolase (rxn06097), EC 3.2.1.2
   Starch -> 4 D-Glucose + Maltose  (cytosol)

11. alpha-D-Glucoside glucohydrolase (rxn00022), EC 3.2.1.20
   H2O + Maltose -> 2 D-Glucose  (cytosol)

12. Protein-N(pai)-phosphohistidine:sugar N(pai)-phosphotransferase (rxn06592), EC 2.7.1.69
   H+ + Maltose + Protein N-pros-phosphohistidine -> maltose-6-phosphate + Protein histidine  (cytosol)